MapMan bin: Cell cycle organisation > DNA replication > elongation > DNA polymerase delta complex > component POLD1
Species: Micromonas commoda
Database: MapMan bin assignment (PLAZA 5.0)
Identifier: 13.2.3.2.1
Parent bin: Cell cycle organisation > DNA replication > elongation > DNA polymerase delta complex

Genes assigned to this bin (1):
- MCO05G447
